XMP biosynthesis via salvage pathway in Klebsiella pneumoniae subsp. ozaenae

Class: Purine metabolism. Proteins placed by automatic annotation (unreviewed entries).

Sub-pathway: XMP from xanthine
Step 1 of 1: xanthine phosphoribosyltransferase (EC 2.4.2.22); hypoxanthine phosphoribosyltransferase (EC 2.4.2.8). Genes: gpt (NCTC5050_06339, A0A377Z1B0)
  XMP + diphosphate = xanthine + 5-phospho-alpha-D-ribose 1-diphosphate [RHEA:10800]
  GMP + diphosphate = guanine + 5-phospho-alpha-D-ribose 1-diphosphate [RHEA:25424]
  IMP + diphosphate = hypoxanthine + 5-phospho-alpha-D-ribose 1-diphosphate [RHEA:17973]
